Organism: Globicatella sulfidifaciens DSM 15739. Proteins placed by automatic annotation (unreviewed entries).

Other members. Genes: lspA (SAMN02746011_01182, A0A1T4LRZ9)

Pathway: lipoprotein biosynthesis (signal peptide cleavage) (protein modification) in Globicatella sulfidifaciens DSM 15739.
